Aminosugar metabolism in Micrococcus luteus RIT304
Subsystem of AGORA2 Micrococcus luteus RIT304, a genome-scale metabolic model of Micrococcus luteus RIT304, version 2.01. It holds 11 reactions and 11 genes.
Reactions are grouped by the subsystem they have in other AGORA2 strains.

1. N-Acetylglucosamine-6-Phosphate Deacetylase, EC 3.5.1.25
   N-acetyl-D-glucosamine 6-phosphate(2-) + H2O => Acetate + D-Glucosamine 6-phosphate  (cytoplasm)
   Genes: Micrococcus_luteus_RIT304__.RAST.CDS.637 or Micrococcus_luteus_RIT304__.RAST.CDS.960

2. Glucosamine-6-Phosphate Deaminase, EC 3.5.99.6
   D-Glucosamine 6-phosphate + H2O => D-Fructose 6-phosphate + Ammonium  (cytoplasm)
   Genes: Micrococcus_luteus_RIT304__.RAST.CDS.961

3. Glutamine-Fructose-6-Phosphate Transaminase, EC 2.6.1.16
   D-Fructose 6-phosphate + L-glutamine => D-Glucosamine 6-phosphate + L-glutamate  (cytoplasm)
   Genes: Micrococcus_luteus_RIT304__.RAST.CDS.821

4. UDP-N-Acetylglucosamine Diphosphorylase, EC 2.7.7.23
   N-Acetyl-D-glucosamine 1-phosphate + H+ + UTP => Diphosphate + UDP-N-acetyl-alpha-D-glucosamine(2-)  (cytoplasm)
   Genes: Micrococcus_luteus_RIT304__.RAST.CDS.1899 and Micrococcus_luteus_RIT304__.RAST.CDS.1899

5. UDP-N-acetylglucosamine 2-epimerase, EC 5.1.3.14
   UDP-N-acetyl-alpha-D-glucosamine(2-) <=> UDP-N-acetyl-D-mannosamine  (cytoplasm)
   Genes: Micrococcus_luteus_RIT304__.RAST.CDS.1760

6. beta-1,4-N-acetylmannosaminyltransferase, EC 2.4.1.187
   UDP-N-acetyl-D-mannosamine + Undecaprenyl diphospho N-acetyl-glucosamine <=> N-Acetyl-beta-D-mannosaminyl-1,4-N-acetyl-D- glucosaminyldiphosphoundecaprenol + H+ + UDP  (cytoplasm)

7. UDP-N-acetyl-D-glucosamine 2-epimerase (Hydrolysis), EC 3.2.1.183, 5.1.3.14, 5.1.3.7
   H2O + UDP-N-acetyl-alpha-D-glucosamine(2-) <=> N-acetyl-D-mannosamine + H+ + UDP  (cytoplasm)
   Genes: Micrococcus_luteus_RIT304__.RAST.CDS.1760

8. N-acetylneuraminate synthase, EC 2.5.1.56, 4.1.3.19
   N-acetyl-D-mannosamine + H2O + Phosphoenolpyruvate => N-acetylneuraminate + phosphate  (cytoplasm)
   Genes: Micrococcus_luteus_RIT304__.RAST.CDS.1938

9. CMP Sialic Acid Synthase, EC 2.7.7.43
   N-acetylneuraminate + CTP => CMP-N-acetyl-beta-neuraminate(2-) + Diphosphate  (cytoplasm)
   Genes: Micrococcus_luteus_RIT304__.RAST.CDS.1937

10. UDP-N-Acetylglucosamine 4-Epimerase, EC 5.1.3.7
   UDP-N-acetyl-alpha-D-glucosamine(2-) <=> UDP-N-acetyl-D-galactosamine(2-)  (cytoplasm)
   Genes: Micrococcus_luteus_RIT304__.RAST.CDS.820 or Micrococcus_luteus_RIT304__.RAST.CDS.1944

11. UDP-N-acetylglucosamine 1-carboxyvinyltransferase (EC 2.5.1.7)
   Phosphoenolpyruvate + UDP-N-acetyl-alpha-D-glucosamine(2-) <=> phosphate + UDP-N-acetyl-3-O-(1-carboxyvinyl)-D-glucosamine  (cytoplasm)
   Genes: Micrococcus_luteus_RIT304__.RAST.CDS.856